Strigolactone-mediated axillary bud dormancy and suppression of tillering

Organism: Vigna angularis
Source: Plant Reactome R-VAN-9924511; GO: gravitropism (GO:0009630)

Inferred computationally, by protein orthology, from the curated rice pathway; names of forms and residue numbers follow that pathway's proteins.

Parent pathway: Shoot gravitropism: development, growth, and architecture of shoot in response to gravity

Steps (the source gives no order; links and order are inferred where one step's product is used by another):

Reaction 1: Expression of OsTB1
Outputs: Homologues of OsTB1
Takes place in: nucleoplasm
Positive regulators: LOC108329497
Where:
  Homologues of OsTB1 = any of LR48_Vigan04g034200, LOC108338969
Follows, from another pathway: Strigolactone signaling
Next: step 2

Reaction 2: HOX12/OsGT1 transcription in seedling
Outputs: Homologues of HOX12/ OsGT1
Takes place in: nucleoplasm
Positive regulators: Homologues of OsTB1
Where:
  Homologues of HOX12/ OsGT1 = any of HOX12/ OsGT1 (LR48_Vigan01g187300), HOX12/ OsGT1 (LR48_Vigan06g042200)
Next: step 3

Reaction 3: Expression of EUI1
Outputs: CYP714D1/EUI1 (LOC108329849)
Takes place in: endoplasmic reticulum membrane
Positive regulators: Homologues of HOX12/ OsGT1 [nucleoplasm]
Next: step 4

Reaction 4: deactivation (epoxydation) of GA4 by EUI1
Equation: GA4 [cytosol] → 16alpha,17-epoxy GA4
Catalyst: CYP714D1/EUI1 (LOC108329849) [endoplasmic reticulum membrane], monooxygenase activity
Where:
  GA4 = gibberellin A4

Reaction 5: Transcription of DWARF 14 (D14)
Outputs: LOC108336248
Takes place in: nucleoplasm

Reaction 6: Expression of DWARF3
Outputs: LOC108322090
Takes place in: nucleoplasm
Leads on, in another pathway, to: DWARF3 (D3) [nucleoplasm]->D53/D3 complex [nucleoplasm] (in Strigolactone signaling)

Reaction 7: Positive regulation of ABA biosynthesis enzyme NCED1
Outputs: NCED1 (LR48_Vigan06g064900)
Takes place in: plastid

Genes (9): LOC108322090, LOC108329497, LOC108329849, LOC108336248, LOC108338969, LR48_Vigan01g187300, LR48_Vigan04g034200, LR48_Vigan06g042200, LR48_Vigan06g064900